Target: Cxxc5l1
Organism: Rattus norvegicus (translated from human by orthology)
Identifier: F8WFL6

Regulation collected from pathway and interaction resources:
A0A0G2JSI8 regulates transcription of Cxxc5l1 [HTRIdb; PMID 20610535]
Esr1 regulates transcription of Cxxc5l1 [ENCODE-proximal, HTRIdb, PAZAR, ReMap, DoRothEA confidence B; PMID 18414489]
Foxp3 regulates transcription of Cxxc5l1 [HTRIdb; PMID 20554955]
Wt1 induces transcription of Cxxc5l1 [ExTRI, TRRUST, DoRothEA confidence D; PMID 20220130]
Binding partners, no direction known: Skil [HPRD, SPIKE; PMID 15231748]; Smad3 [HPRD, SPIKE; PMID 15231748, 16189514]; Smad5 [HPRD, SPIKE; PMID 15231748, 16189514]; Smad7 [HPRD, SPIKE; PMID 15231748]; Smad9 [HPRD, SPIKE; PMID 15231748, 16189514]